L-homocysteine biosynthesis in Pelistega ratti

Class: Amino-acid biosynthesis. Proteins placed by automatic annotation (unreviewed entries).

Sub-pathway: L-homocysteine from S-adenosyl-L-homocysteine
Step 1 of 1: adenosylhomocysteinase (EC 3.13.2.1). Genes: ahcY (F9B74_00575, A0A6L9Y3P4)
  S-adenosyl-L-homocysteine + H2O = L-homocysteine + adenosine [RHEA:21708]
